Organism: Glycine max
Source: MapMan bin assignment (PLAZA 5.0)

Genes assigned to this bin (2):
- LOC100776378 (alpha-1,3-mannosyl-glycoprotein 2-beta-N-acetylglucosaminyltransferase)
- LOC100795005 (alpha-1,3-mannosyl-glycoprotein 2-beta-N-acetylglucosaminyltransferase)

MapMan bin: Protein modification > glycosylation > N-linked glycosylation > complex N-glycan maturation > N-acetylglucosamine transferase (GnT-I)
Identifier: 18.1.1.6.5
Parent bin: Protein modification > glycosylation > N-linked glycosylation > complex N-glycan maturation
